# Propanoate metabolism - Aquidulcibacter paucihalophilus
KEGG pathway apah00640
Organism: Aquidulcibacter paucihalophilus (Prokaryotes > Bacteria > Alphaproteobacteria > Aquidulcibacter)
Genes are placed on KEGG's reference pathway by orthology. The organism may not use every step.
Class: Metabolism > Carbohydrate metabolism

[Propanoyl-CoA metabolism, propanoyl-CoA => succinyl-CoA (module M00741, complete in this genome)]
Step 1: Propanoyl-CoA => (S)-Methylmalonyl-CoA. ATP + Propanoyl-CoA + HCO3- <=> ADP + Orthophosphate + (S)-Methylmalonyl-CoA (R01859, EC 6.4.1.3). Catalysed by propionyl-CoA carboxylase alpha subunit: KB221_11255; propionyl-CoA carboxylase beta subunit: KB221_10790.
Step 2: (S)-Methylmalonyl-CoA <=> (R)-Methylmalonyl-CoA. (R)-Methylmalonyl-CoA <=> (S)-Methylmalonyl-CoA (R02765, EC 5.1.99.1). Catalysed by methylmalonyl-CoA/ethylmalonyl-CoA epimerase: mce (KB221_08785).
Step 3: (R)-Methylmalonyl-CoA <=> Succinyl-CoA (R00833, EC 5.4.99.2). Catalysed by methylmalonyl-CoA mutase: KB221_00145, scpA (KB221_00150).

[Further reactions]
- Propenoyl-CoA <=> 3-Hydroxypropionyl-CoA. 3-Hydroxypropionyl-CoA <=> Propenoyl-CoA + H2O (R03045, EC 4.2.1.17). Catalysed by 3-hydroxyacyl-CoA dehydrogenase / enoyl-CoA hydratase / 3-hydroxybutyryl-CoA epimerase: KB221_14640.
- 3-Oxopropanoate => Acetyl-CoA. 3-Oxopropanoate + CoA + NAD+ <=> Acetyl-CoA + CO2 + NADH + H+ (R00705, EC 1.2.1.18, 1.2.1.27). Catalysed by malonate-semialdehyde dehydrogenase (acetylating) / methylmalonate-semialdehyde dehydrogenase: KB221_02250.
- 3-Oxopropanoate => Acetyl-CoA. 3-Oxopropanoate + CoA + NADP+ <=> Acetyl-CoA + CO2 + NADPH + H+ (R00706, EC 1.2.1.18). Catalysed by malonate-semialdehyde dehydrogenase (acetylating) / methylmalonate-semialdehyde dehydrogenase: KB221_02250.
- (Z)-But-2-ene-1,2,3-tricarboxylate <=> (2S,3R)-3-Hydroxybutane-1,2,3-tricarboxylate. (2S,3R)-3-Hydroxybutane-1,2,3-tricarboxylate <=> (Z)-But-2-ene-1,2,3-tricarboxylate + H2O (R04425, EC 4.2.1.99). Catalysed by aconitate hydratase A / 2-methylisocitrate dehydratase: acnA (KB221_01955).
- (2S,3R)-3-Hydroxybutane-1,2,3-tricarboxylate <=> Succinate. (2S,3R)-3-Hydroxybutane-1,2,3-tricarboxylate <=> Pyruvate + Succinate (R00409, EC 4.1.3.30). Catalysed by isocitrate/methylisocitrate lyase: aceA (KB221_10345).
- Propanoyl-CoA <=> Propionyladenylate. Propionyladenylate + CoA <=> AMP + Propanoyl-CoA (R00926, EC 6.2.1.1). Catalysed by acetyl-CoA synthetase: acs (KB221_03555), acsA (KB221_08395).
- Propionyladenylate <=> Propanoate. ATP + Propanoate <=> Diphosphate + Propionyladenylate (R01354, EC 6.2.1.1). Catalysed by acetyl-CoA synthetase: acs, acsA.
- Thiamin diphosphate + 2-Oxobutanoate => 2-(alpha-Hydroxypropyl)thiamine diphosphate. 2-Oxobutanoate + Thiamin diphosphate <=> 2-(alpha-Hydroxypropyl)thiamine diphosphate + CO2 (R10996, EC 1.2.4.4). Catalysed by 2-oxoisovalerate dehydrogenase E1 component subunit alpha: KB221_03010; 2-oxoisovalerate dehydrogenase E1 component subunit beta: KB221_03015.
- 2-(alpha-Hydroxypropyl)thiamine diphosphate + Enzyme N6-(lipoyl)lysine <=> Enzyme N6-(S-propyldihydrolipoyl)lysine + Thiamin diphosphate (R10997, EC 1.2.4.4). Catalysed by 2-oxoisovalerate dehydrogenase E1 component subunit alpha: KB221_03010; 2-oxoisovalerate dehydrogenase E1 component subunit beta: KB221_03015.
- Enzyme N6-(S-propyldihydrolipoyl)lysine => Enzyme N6-(dihydrolipoyl)lysine + Propanoyl-CoA. Propanoyl-CoA + Enzyme N6-(dihydrolipoyl)lysine <=> CoA + Enzyme N6-(S-propyldihydrolipoyl)lysine (R10998, EC 2.3.1.168). Catalysed by 2-oxoisovalerate dehydrogenase E2 component (dihydrolipoyl transacylase): KB221_03020.
- Enzyme N6-(dihydrolipoyl)lysine => Enzyme N6-(lipoyl)lysine. Enzyme N6-(dihydrolipoyl)lysine + NAD+ <=> Enzyme N6-(lipoyl)lysine + NADH + H+ (R07618, EC 1.8.1.4). Catalysed by dihydrolipoyl dehydrogenase: lpdA (KB221_02035), lpdA (KB221_03025), lpdA (KB221_09415).
- Acetyl-CoA => Malonyl-CoA. ATP + Acetyl-CoA + HCO3- <=> ADP + Orthophosphate + Malonyl-CoA (R00742, EC 6.4.1.2). Catalysed by acetyl-CoA carboxylase, biotin carboxylase subunit: accC (KB221_09075); acetyl-CoA carboxylase carboxyl transferase subunit alpha: KB221_09850; acetyl-CoA carboxylase carboxyl transferase subunit beta: KB221_01500; acetyl-CoA carboxylase biotin carboxyl carrier protein: accB (KB221_09070).
- (S)-Methylmalonate semialdehyde => Propanoyl-CoA. (S)-Methylmalonate semialdehyde + CoA + NAD+ <=> Propanoyl-CoA + CO2 + NADH + H+ (R00935, EC 1.2.1.27). Catalysed by malonate-semialdehyde dehydrogenase (acetylating) / methylmalonate-semialdehyde dehydrogenase: KB221_02250.
- Succinate <=> Succinyl-CoA. ATP + Succinate + CoA <=> ADP + Orthophosphate + Succinyl-CoA (R00405, EC 6.2.1.5). Catalysed by succinyl-CoA synthetase alpha subunit: sucD (KB221_02520); succinyl-CoA synthetase beta subunit: sucC (KB221_02515).

[Modules complete in this genome]
- Propanoyl-CoA metabolism, propanoyl-CoA => succinyl-CoA (M00741)
